# Oxidative phosphorylation - Microbacterium horticulturae
KEGG pathway mhot00190
Organism: Microbacterium horticulturae (Prokaryotes > Bacteria > Actinomycetota > Microbacterium)
Derived from the reference map by orthology, which does not show that the pathway is active here.
Only part of this genome's gene assignments is listed here.
Class: Metabolism > Energy metabolism

Reactions:
Succinate + Quinone => Fumarate + Hydroquinone. Quinone + Succinate <=> Hydroquinone + Fumarate (R02164, EC 1.3.5.1). Catalysed by succinate dehydrogenase flavoprotein subunit: sdhA (PU630_12000); succinate dehydrogenase cytochrome b subunit: sdhC (PU630_11990).

Other genes on the map:
PU630_08010: HAD-IC family P-type ATPase [K01535; EC 7.1.2.1]
atpB (PU630_04860): F-type H+-transporting ATPase subunit a [K02108]
atpE (PU630_04865): F-type H+-transporting ATPase subunit c [K02110]
atpA (PU630_04880): F-type H+/Na+-transporting ATPase subunit alpha [K02111; EC 7.1.2.2, 7.2.2.1]
atpD (PU630_04890): F-type H+/Na+-transporting ATPase subunit beta [K02112; EC 7.1.2.2, 7.2.2.1]
ctaD (PU630_01485): cytochrome c oxidase subunit I [K02274; EC 7.1.1.9]
ctaD (PU630_06410): cytochrome c oxidase subunit I [K02274; EC 7.1.1.9]
coxB (PU630_06405): cytochrome c oxidase subunit II [K02275; EC 7.1.1.9]
PU630_06415: cytochrome c oxidase subunit 4 [K27109; EC 7.1.1.9]

Modules complete in this genome:
Succinate dehydrogenase, prokaryotes (M00149)
Cytochrome c oxidase, prokaryotes (M00155)
F-type ATPase, prokaryotes and chloroplasts (M00157)
